Vesicle trafficking > exocytic trafficking > exocytosis regulation > regulatory protein (NERD1)
Brassica rapa, MapMan bin assignment (PLAZA 5.0)

Identifier: 22.5.2.3
Parent bin: Vesicle trafficking > exocytic trafficking > exocytosis regulation

Genes assigned to this bin (1):
- BraA09t39874Z
